Organism: Acer truncatum
Source: MapMan bin assignment (PLAZA 5.0)

Genes assigned to this bin (2):
- Atru.chr7.127
- Atru.chr11.1704

MapMan bin: Protein biosynthesis > translation elongation > eEF5 poly-P/G elongation factor activity > poly-P/G elongation factor (eEF5/eIF5A)
Identifier: 17.5.3.1
Parent bin: Protein biosynthesis > translation elongation > eEF5 poly-P/G elongation factor activity
